Clusters of the STRING functional association network
Organism: Eucalyptus grandis

Fatty acid elongation: EUGRSUZ_K02898, EUGRSUZ_H00225, EUGRSUZ_H00232, EUGRSUZ_H00226, EUGRSUZ_H00227, EUGRSUZ_H00234, EUGRSUZ_H00235, EUGRSUZ_H03186, EUGRSUZ_H04700, EUGRSUZ_H04702, EUGRSUZ_H04707, EUGRSUZ_H04715, A0A059B821, EUGRSUZ_H04717, EUGRSUZ_G02931, EUGRSUZ_D00056, EUGRSUZ_C00633, EUGRSUZ_C03177, EUGRSUZ_C04159, EUGRSUZ_B02402, EUGRSUZ_B03234
Fatty acid elongation: EUGRSUZ_K02898, EUGRSUZ_H00225, EUGRSUZ_H00234, EUGRSUZ_H00235, EUGRSUZ_H04700, EUGRSUZ_H04702, EUGRSUZ_H04707, EUGRSUZ_H04715, A0A059B821, EUGRSUZ_H04717, EUGRSUZ_G02931, EUGRSUZ_D00056, EUGRSUZ_C00633, EUGRSUZ_C03177, EUGRSUZ_B02402, EUGRSUZ_B03234
Biosynthesis of unsaturated fatty acids: EUGRSUZ_K02898, EUGRSUZ_H04700, EUGRSUZ_H04702, EUGRSUZ_H04707, EUGRSUZ_H04715, A0A059B821, EUGRSUZ_H04717, EUGRSUZ_G02931, EUGRSUZ_C00633, EUGRSUZ_B02402, EUGRSUZ_B03234
Androgen biosynthesis: EUGRSUZ_H04700, EUGRSUZ_H04702, EUGRSUZ_H04707, EUGRSUZ_H04717, EUGRSUZ_B02402
Mixed, incl. Gfo/Idh/MocA-like oxidoreductase, N-terminal, and Phospholipid homeostasis: EUGRSUZ_K01556, EUGRSUZ_J00176, EUGRSUZ_J00319, EUGRSUZ_J02026, EUGRSUZ_I00988, EUGRSUZ_G02680, EUGRSUZ_F02368, EUGRSUZ_F02966, EUGRSUZ_F02655, EUGRSUZ_F02894, EUGRSUZ_F04350, EUGRSUZ_D02095, EUGRSUZ_C02126, EUGRSUZ_B00089, EUGRSUZ_B00090, EUGRSUZ_B01463
Gfo/Idh/MocA-like oxidoreductase, N-terminal, and Ferritin, conserved site: EUGRSUZ_J00176, EUGRSUZ_I00988, EUGRSUZ_F02368, EUGRSUZ_F02655, EUGRSUZ_D02095, EUGRSUZ_C02126
Mixed, incl. SUN domain, and Gfo/Idh/MocA-like oxidoreductase, N-terminal: EUGRSUZ_J00319, EUGRSUZ_F02966, EUGRSUZ_F02894, EUGRSUZ_B00089, EUGRSUZ_B00090
Ethanol oxidation, and Pyruvate decarboxylase activity: EUGRSUZ_L02272, EUGRSUZ_L02239, EUGRSUZ_L01137, EUGRSUZ_L01136, EUGRSUZ_L01139, EUGRSUZ_K00071, EUGRSUZ_K00070, EUGRSUZ_K00924, EUGRSUZ_K00917, EUGRSUZ_K00927, EUGRSUZ_K01401, EUGRSUZ_K00921, EUGRSUZ_K01713, EUGRSUZ_K02331, EUGRSUZ_K02019, EUGRSUZ_K02333, EUGRSUZ_K02968, EUGRSUZ_K02969, EUGRSUZ_K02933, EUGRSUZ_K02858, EUGRSUZ_K03599, EUGRSUZ_J00773, EUGRSUZ_J00776, EUGRSUZ_J00772, EUGRSUZ_J01896, EUGRSUZ_J02955, EUGRSUZ_I00009, EUGRSUZ_I00224, EUGRSUZ_I01824, EUGRSUZ_I01821, EUGRSUZ_I02377, EUGRSUZ_H04950, EUGRSUZ_H04952, EUGRSUZ_H05081, EUGRSUZ_H04951, EUGRSUZ_G01905, EUGRSUZ_F01715, EUGRSUZ_F01721, EUGRSUZ_F01728, EUGRSUZ_F02744, EUGRSUZ_F02876, EUGRSUZ_E01062, EUGRSUZ_E01064, EUGRSUZ_D00535, EUGRSUZ_D01319, EUGRSUZ_B00036, EUGRSUZ_B00037, EUGRSUZ_B00357, EUGRSUZ_B03349, EUGRSUZ_B03680, EUGRSUZ_B03683, EUGRSUZ_A00198, EUGRSUZ_A00202, EUGRSUZ_A00547, EUGRSUZ_A00624, EUGRSUZ_A00203, EUGRSUZ_A00546, EUGRSUZ_A00548, EUGRSUZ_A00549
Ethanol oxidation, and Limonene and pinene degradation: EUGRSUZ_L01137, EUGRSUZ_L01136, EUGRSUZ_L01139, EUGRSUZ_K00071, EUGRSUZ_K00070, EUGRSUZ_K00917, EUGRSUZ_K00927, EUGRSUZ_K01401, EUGRSUZ_K00921, EUGRSUZ_K01713, EUGRSUZ_K02331, EUGRSUZ_K02019, EUGRSUZ_K02333, EUGRSUZ_K02968, EUGRSUZ_K02969, EUGRSUZ_K02933, EUGRSUZ_K02858, EUGRSUZ_K03599, EUGRSUZ_J00773, EUGRSUZ_J00776, EUGRSUZ_J00772, EUGRSUZ_J01896, EUGRSUZ_J02955, EUGRSUZ_I00009, EUGRSUZ_I00224, EUGRSUZ_I01824, EUGRSUZ_I01821, EUGRSUZ_I02377, EUGRSUZ_H04950, EUGRSUZ_H04952, EUGRSUZ_H05081, EUGRSUZ_H04951, EUGRSUZ_G01905, EUGRSUZ_F01715, EUGRSUZ_F01721, EUGRSUZ_F02744, EUGRSUZ_F02876, EUGRSUZ_E01062, EUGRSUZ_E01064, EUGRSUZ_D00535, EUGRSUZ_D01319, EUGRSUZ_B00037, EUGRSUZ_B00357, EUGRSUZ_B03349, EUGRSUZ_B03680, EUGRSUZ_B03683, EUGRSUZ_A00198, EUGRSUZ_A00202, EUGRSUZ_A00547, EUGRSUZ_A00624, EUGRSUZ_A00203, EUGRSUZ_A00546, EUGRSUZ_A00549
Fatty acid degradation, and Pyruvate decarboxylase/indolepyruvate decarboxylase-like, PP-binding domain: EUGRSUZ_L01137, EUGRSUZ_L01136, EUGRSUZ_L01139, EUGRSUZ_K00071, EUGRSUZ_K00070, EUGRSUZ_K00917, EUGRSUZ_K00927, EUGRSUZ_K02331, EUGRSUZ_K02333, EUGRSUZ_K02968, EUGRSUZ_K02969, EUGRSUZ_K02933, EUGRSUZ_K02858, EUGRSUZ_K03599, EUGRSUZ_J00773, EUGRSUZ_J00776, EUGRSUZ_J00772, EUGRSUZ_J01896, EUGRSUZ_J02955, EUGRSUZ_I01824, EUGRSUZ_I01821, EUGRSUZ_I02377, EUGRSUZ_H04950, EUGRSUZ_H04952, EUGRSUZ_H05081, EUGRSUZ_H04951, EUGRSUZ_G01905, EUGRSUZ_F01715, EUGRSUZ_F02744, EUGRSUZ_E01062, EUGRSUZ_E01064, EUGRSUZ_D00535, EUGRSUZ_D01319, EUGRSUZ_B00357, EUGRSUZ_B03349, EUGRSUZ_B03680, EUGRSUZ_B03683, EUGRSUZ_A00198, EUGRSUZ_A00202, EUGRSUZ_A00547, EUGRSUZ_A00624, EUGRSUZ_A00203, EUGRSUZ_A00546, EUGRSUZ_A00549
Fatty acid degradation, and Pyruvate decarboxylase/indolepyruvate decarboxylase-like, PP-binding domain: EUGRSUZ_L01137, EUGRSUZ_L01136, EUGRSUZ_L01139, EUGRSUZ_K00070, EUGRSUZ_K00917, EUGRSUZ_K00927, EUGRSUZ_K02331, EUGRSUZ_K02333, EUGRSUZ_K02968, EUGRSUZ_K02969, EUGRSUZ_K03599, EUGRSUZ_J00773, EUGRSUZ_J00776, EUGRSUZ_J00772, EUGRSUZ_J01896, EUGRSUZ_I01824, EUGRSUZ_I01821, EUGRSUZ_I02377, EUGRSUZ_H04950, EUGRSUZ_H04952, EUGRSUZ_H04951, EUGRSUZ_F01715, EUGRSUZ_F02744, EUGRSUZ_E01062, EUGRSUZ_E01064, EUGRSUZ_D00535, EUGRSUZ_D01319, EUGRSUZ_B00357, EUGRSUZ_B03349, EUGRSUZ_B03680, EUGRSUZ_B03683, EUGRSUZ_A00547, EUGRSUZ_A00624, EUGRSUZ_A00546, EUGRSUZ_A00549
Pyruvate decarboxylase/indolepyruvate decarboxylase-like, PP-binding domain, and S-(hydroxymethyl)glutathione dehydrogenase activity: EUGRSUZ_L01137, EUGRSUZ_L01136, EUGRSUZ_K02331, EUGRSUZ_K02333, EUGRSUZ_K02968, EUGRSUZ_K02969, EUGRSUZ_K03599, EUGRSUZ_J00776, EUGRSUZ_J00772, EUGRSUZ_J01896, EUGRSUZ_I01824, EUGRSUZ_I01821, EUGRSUZ_I02377, EUGRSUZ_H04950, EUGRSUZ_H04952, EUGRSUZ_H04951, EUGRSUZ_F01715, EUGRSUZ_F02744, EUGRSUZ_E01062, EUGRSUZ_E01064, EUGRSUZ_D00535, EUGRSUZ_D01319, EUGRSUZ_B00357, EUGRSUZ_B03349, EUGRSUZ_B03680, EUGRSUZ_B03683, EUGRSUZ_A00547, EUGRSUZ_A00624, EUGRSUZ_A00546, EUGRSUZ_A00549
Limonene and pinene degradation, and Pyruvate decarboxylase/indolepyruvate decarboxylase-like, PP-binding domain: EUGRSUZ_L01137, EUGRSUZ_L01136, EUGRSUZ_K02331, EUGRSUZ_K02333, EUGRSUZ_K02968, EUGRSUZ_K02969, EUGRSUZ_J00776, EUGRSUZ_J00772, EUGRSUZ_J01896, EUGRSUZ_I01824, EUGRSUZ_I01821, EUGRSUZ_I02377, EUGRSUZ_H04950, EUGRSUZ_H04952, EUGRSUZ_H04951, EUGRSUZ_F02744, EUGRSUZ_E01062, EUGRSUZ_E01064, EUGRSUZ_D00535, EUGRSUZ_D01319, EUGRSUZ_B00357, EUGRSUZ_B03349, EUGRSUZ_B03680, EUGRSUZ_A00624, EUGRSUZ_A00546
Limonene and pinene degradation, and Pyruvate decarboxylase/indolepyruvate decarboxylase-like, PP-binding domain: EUGRSUZ_L01137, EUGRSUZ_L01136, EUGRSUZ_K02331, EUGRSUZ_K02333, EUGRSUZ_K02968, EUGRSUZ_J00776, EUGRSUZ_J00772, EUGRSUZ_J01896, EUGRSUZ_I01824, EUGRSUZ_I02377, EUGRSUZ_H04951, EUGRSUZ_F02744, EUGRSUZ_E01062, EUGRSUZ_E01064, EUGRSUZ_D00535, EUGRSUZ_B03349, EUGRSUZ_B03680, EUGRSUZ_A00624, EUGRSUZ_A00546
Aldehyde dehydrogenase NAD(P)-dependent, and Pyruvate decarboxylase/indolepyruvate decarboxylase-like, PP-binding domain: EUGRSUZ_L01137, EUGRSUZ_K02331, EUGRSUZ_K02333, EUGRSUZ_J00776, EUGRSUZ_J00772, EUGRSUZ_J01896, EUGRSUZ_I02377, EUGRSUZ_E01062, EUGRSUZ_E01064, EUGRSUZ_D00535, EUGRSUZ_B03680, EUGRSUZ_A00624, EUGRSUZ_A00546
Mixed, incl. Aldehyde dehydrogenase NAD(P)-dependent, and Pyruvate decarboxylase/indolepyruvate decarboxylase-like, PP-binding domain: EUGRSUZ_L01137, EUGRSUZ_K02331, EUGRSUZ_K02333, EUGRSUZ_J00776, EUGRSUZ_D00535, EUGRSUZ_B03680, EUGRSUZ_A00624
Mixed, incl. Translation initiation factor 3, and Ribosomal protein S13: EUGRSUZ_L01307, EUGRSUZ_K01908, EUGRSUZ_I01451, EUGRSUZ_H03985, EUGRSUZ_F04189
Acetate metabolic process, and 3-chloroallyl aldehyde dehydrogenase activity: EUGRSUZ_K02933, EUGRSUZ_H05081, EUGRSUZ_G01905, EUGRSUZ_A00198, EUGRSUZ_A00202, EUGRSUZ_A00203
Esterase-like, and Ethanol oxidation: EUGRSUZ_K01401, EUGRSUZ_K01713, EUGRSUZ_K02019, EUGRSUZ_I00009, EUGRSUZ_I00224, EUGRSUZ_F01721
Mixed, incl. Aldo-keto reductase family 4C, and Inositol oxygenase: EUGRSUZ_L02126, EUGRSUZ_K01691, EUGRSUZ_K02288, EUGRSUZ_K03050, EUGRSUZ_K03059, EUGRSUZ_I01731, EUGRSUZ_G02560, EUGRSUZ_G02561, EUGRSUZ_F03092, EUGRSUZ_D00683, EUGRSUZ_C02132, EUGRSUZ_B01499, EUGRSUZ_B01497, EUGRSUZ_B01501, EUGRSUZ_B01498, EUGRSUZ_B02712, EUGRSUZ_B02637, EUGRSUZ_B02711, EUGRSUZ_A02178, MIOX
Mixed, incl. Aldo-keto reductase family 4C, and Inositol oxygenase: EUGRSUZ_K01691, EUGRSUZ_K03050, EUGRSUZ_I01731, EUGRSUZ_G02560, EUGRSUZ_G02561, EUGRSUZ_F03092, EUGRSUZ_C02132, EUGRSUZ_B01497, EUGRSUZ_B01501, EUGRSUZ_B01498, EUGRSUZ_B02712, EUGRSUZ_B02637, EUGRSUZ_B02711, EUGRSUZ_A02178, MIOX
Inositol oxygenase, and Mevalonate kinase activity: EUGRSUZ_I01731, EUGRSUZ_G02560, EUGRSUZ_F03092, EUGRSUZ_B02712, MIOX
Arabinose metabolic process, and Aldo-keto reductase family 4C: EUGRSUZ_K01691, EUGRSUZ_C02132, EUGRSUZ_B01497, EUGRSUZ_B02711, EUGRSUZ_A02178
Acyl chain remodeling of DAG and TAG, and Aldo-keto reductase family 4C: EUGRSUZ_L02126, EUGRSUZ_K02288, EUGRSUZ_K03059, EUGRSUZ_D00683, EUGRSUZ_B01499
Sinapyl alcohol dehydrogenase activity, and Cinnamyl alcohol dehydrogenase-like: EUGRSUZ_L01278, EUGRSUZ_L01279, EUGRSUZ_H02434, EUGRSUZ_H02411, EUGRSUZ_H04898, A0A059BBT9, EUGRSUZ_D00473, EUGRSUZ_D00471, A0A059CE38, A0A059CEP7
Cinnamyl alcohol dehydrogenase-like: EUGRSUZ_H02434, EUGRSUZ_H02411, EUGRSUZ_H04898, EUGRSUZ_D00473, A0A059CEP7
Mixed, incl. Ion transporter-like, CBS domain, and Haemolysin-III related: EUGRSUZ_L02046, EUGRSUZ_L01179, EUGRSUZ_K00296, A0A059A4H4, A0A059A4H9, EUGRSUZ_I00623, EUGRSUZ_I00668, EUGRSUZ_I02609, EUGRSUZ_I02608, EUGRSUZ_I02511, EUGRSUZ_G02336, EUGRSUZ_F00055, EUGRSUZ_F00063, EUGRSUZ_F00065, EUGRSUZ_F00059, EUGRSUZ_F01895, EUGRSUZ_F02474, EUGRSUZ_F02973, EUGRSUZ_F02957, EUGRSUZ_F03700, EUGRSUZ_E02418, EUGRSUZ_D00969, EUGRSUZ_C00236, EUGRSUZ_C01103, EUGRSUZ_C04315, EUGRSUZ_C04321, EUGRSUZ_C04157, EUGRSUZ_C04293, EUGRSUZ_C04304, EUGRSUZ_B01147, EUGRSUZ_A02723
Mixed, incl. Ion transporter-like, CBS domain, and Glutamine amidotransferase domain containing protein ChyE-like: EUGRSUZ_L02046, EUGRSUZ_L01179, EUGRSUZ_K00296, EUGRSUZ_I00623, EUGRSUZ_I02609, EUGRSUZ_I02608, EUGRSUZ_G02336, EUGRSUZ_F02474, EUGRSUZ_F02973, EUGRSUZ_F03700, EUGRSUZ_E02418, EUGRSUZ_D00969, EUGRSUZ_C00236, EUGRSUZ_C04157, EUGRSUZ_B01147, EUGRSUZ_A02723
Mixed, incl. Glutamine amidotransferase domain containing protein ChyE-like, and Pyrimidine catabolism: EUGRSUZ_L01179, EUGRSUZ_I00623, EUGRSUZ_I02609, EUGRSUZ_I02608, EUGRSUZ_G02336, EUGRSUZ_F02474, EUGRSUZ_F02973, EUGRSUZ_E02418, EUGRSUZ_D00969, EUGRSUZ_C00236, EUGRSUZ_B01147
Mixed, incl. Pyrimidine catabolism, and Glutamine amidotransferase domain containing protein ChyE-like: EUGRSUZ_I00623, EUGRSUZ_I02608, EUGRSUZ_G02336, EUGRSUZ_F02474, EUGRSUZ_F02973, EUGRSUZ_D00969
Haemolysin-III related, and Host cell: A0A059A4H4, A0A059A4H9, EUGRSUZ_I00668, EUGRSUZ_I02511, EUGRSUZ_F00055, EUGRSUZ_F00063, EUGRSUZ_F00065, EUGRSUZ_F00059, EUGRSUZ_F02957, EUGRSUZ_C04293, EUGRSUZ_C04304
Host cell, and CNNM, transmembrane domain: A0A059A4H4, A0A059A4H9, EUGRSUZ_I00668, EUGRSUZ_I02511, EUGRSUZ_F00055, EUGRSUZ_C04293
Mitochondrial ribosome, and Ribosomal protein S16: EUGRSUZ_K00287, EUGRSUZ_K02236, EUGRSUZ_J01039, EUGRSUZ_J02294, EUGRSUZ_I00432, Rps12, EUGRSUZ_H01921, EUGRSUZ_G02225, EUGRSUZ_F00376, EUGRSUZ_F03142, EUGRSUZ_E03029, EUGRSUZ_D00008, EUGRSUZ_D00430, Rps15, EUGRSUZ_C02275, EUGRSUZ_C03473, EUGRSUZ_B00348, EUGRSUZ_B04012, Rps18, EUGRSUZ_A00913, rps7
Complex I biogenesis: EUGRSUZ_K00090, EUGRSUZ_L00013, EUGRSUZ_K01422, EUGRSUZ_K02221, EUGRSUZ_K03315, EUGRSUZ_J01621, EUGRSUZ_J01637, EUGRSUZ_J02732, EUGRSUZ_I00925, EUGRSUZ_I00697, EUGRSUZ_I00724, EUGRSUZ_H02873, EUGRSUZ_H02865, EUGRSUZ_H03158, EUGRSUZ_H03663, EUGRSUZ_H04659, EUGRSUZ_G01730, EUGRSUZ_G03216, EUGRSUZ_F01268, EUGRSUZ_F02010, EUGRSUZ_F02584, EUGRSUZ_F02836, EUGRSUZ_F03471, EUGRSUZ_E00098, EUGRSUZ_E01706, EUGRSUZ_E03854, EUGRSUZ_D02324, EUGRSUZ_C00638, EUGRSUZ_B00850, EUGRSUZ_B00847, EUGRSUZ_B01240, EUGRSUZ_B01248, EUGRSUZ_B01464, EUGRSUZ_B02628, EUGRSUZ_B03411, EUGRSUZ_B03250, EUGRSUZ_A02747, EUGRSUZ_A02718, EUGRSUZ_A02717, EUGRSUZ_A02746, EUGRSUZ_A02745
Complex I biogenesis: EUGRSUZ_K00090, EUGRSUZ_L00013, EUGRSUZ_K01422, EUGRSUZ_K02221, EUGRSUZ_K03315, EUGRSUZ_J01621, EUGRSUZ_J01637, EUGRSUZ_J02732, EUGRSUZ_I00925, EUGRSUZ_I00697, EUGRSUZ_I00724, EUGRSUZ_H02873, EUGRSUZ_H02865, EUGRSUZ_H03158, EUGRSUZ_H03663, EUGRSUZ_H04659, EUGRSUZ_G01730, EUGRSUZ_G03216, EUGRSUZ_F01268, EUGRSUZ_F02584, EUGRSUZ_F03471, EUGRSUZ_E00098, EUGRSUZ_D02324, EUGRSUZ_C00638, EUGRSUZ_B00850, EUGRSUZ_B00847, EUGRSUZ_B01240, EUGRSUZ_B01248, EUGRSUZ_B02628, EUGRSUZ_B03411, EUGRSUZ_B03250, EUGRSUZ_A02747, EUGRSUZ_A02718, EUGRSUZ_A02717, EUGRSUZ_A02746, EUGRSUZ_A02745
Complex I biogenesis: EUGRSUZ_K00090, EUGRSUZ_L00013, EUGRSUZ_K01422, EUGRSUZ_K02221, EUGRSUZ_K03315, EUGRSUZ_J01621, EUGRSUZ_J01637, EUGRSUZ_J02732, EUGRSUZ_I00697, EUGRSUZ_I00724, EUGRSUZ_H02873, EUGRSUZ_H02865, EUGRSUZ_H03158, EUGRSUZ_H03663, EUGRSUZ_H04659, EUGRSUZ_G01730, EUGRSUZ_G03216, EUGRSUZ_F01268, EUGRSUZ_F02584, EUGRSUZ_C00638, EUGRSUZ_B00850, EUGRSUZ_B00847, EUGRSUZ_B01240, EUGRSUZ_B01248, EUGRSUZ_B02628, EUGRSUZ_B03411, EUGRSUZ_B03250, EUGRSUZ_A02747, EUGRSUZ_A02717, EUGRSUZ_A02746, EUGRSUZ_A02745
Complex I biogenesis: EUGRSUZ_K00090, EUGRSUZ_K01422, EUGRSUZ_K02221, EUGRSUZ_K03315, EUGRSUZ_J01637, EUGRSUZ_I00697, EUGRSUZ_I00724, EUGRSUZ_H02865, EUGRSUZ_H03663, EUGRSUZ_H04659, EUGRSUZ_G01730, EUGRSUZ_G03216, EUGRSUZ_C00638, EUGRSUZ_B01240, EUGRSUZ_B01248, EUGRSUZ_B02628, EUGRSUZ_B03411, EUGRSUZ_A02747, EUGRSUZ_A02717, EUGRSUZ_A02745
NADH dehydrogenase (ubiquinone) activity: EUGRSUZ_K00090, EUGRSUZ_K01422, EUGRSUZ_K02221, EUGRSUZ_K03315, EUGRSUZ_I00697, EUGRSUZ_I00724, EUGRSUZ_H02865, EUGRSUZ_H04659, EUGRSUZ_G01730, EUGRSUZ_G03216, EUGRSUZ_C00638, EUGRSUZ_B02628, EUGRSUZ_B03411, EUGRSUZ_A02747, EUGRSUZ_A02745
NADH ubiquinone oxidoreductase subunit NDUFA12, and NADH dehydrogenase (ubiquinone) activity: EUGRSUZ_K00090, EUGRSUZ_K01422, EUGRSUZ_I00697, EUGRSUZ_G01730, EUGRSUZ_G03216, EUGRSUZ_A02747
Mitochondrial small ribosomal subunit, and Ribosomal protein S16: EUGRSUZ_K00287, EUGRSUZ_K02236, Rps12, EUGRSUZ_E03029, Rps15, EUGRSUZ_C03473, EUGRSUZ_B04012, Rps18, EUGRSUZ_A00913, rps7
